Pathway: Glycolysis / Gluconeogenesis - Shewanella zhangzhouensis
KEGG pathway szh00010
Organism: Shewanella zhangzhouensis (Prokaryotes > Bacteria > other Gammaproteobacteria > Shewanella)
Derived from the reference map by orthology, which does not show that the pathway is active here.
Class: Metabolism > Carbohydrate metabolism

[Gluconeogenesis, oxaloacetate => fructose-6P (module M00003, complete in this genome)]
1) Oxaloacetate => Phosphoenolpyruvate. ATP + Oxaloacetate <=> ADP + Phosphoenolpyruvate + CO2 (R00341, EC 4.1.1.49). Catalysed by phosphoenolpyruvate carboxykinase (ATP): K0H63_00800.
2) Phosphoenolpyruvate <=> 2-Phospho-D-glycerate. 2-Phospho-D-glycerate <=> Phosphoenolpyruvate + H2O (R00658, EC 4.2.1.11). Catalysed by enolase 1/2/3: eno (K0H63_05600).
3) 2-Phospho-D-glycerate <=> 3-Phospho-D-glycerate (R01518, EC 5.4.2.12). Catalysed by 2,3-bisphosphoglycerate-independent phosphoglycerate mutase: gpmM (K0H63_00260).
4) 3-Phospho-D-glycerate <=> 3-Phospho-D-glyceroyl phosphate. ATP + 3-Phospho-D-glycerate <=> ADP + 3-Phospho-D-glyceroyl phosphate (R01512, EC 2.7.2.3). Catalysed by phosphoglycerate kinase: K0H63_15230.
5) 3-Phospho-D-glyceroyl phosphate <=> D-Glyceraldehyde 3-phosphate. D-Glyceraldehyde 3-phosphate + Orthophosphate + NAD+ <=> 3-Phospho-D-glyceroyl phosphate + NADH + H+ (R01061, EC 1.2.1.12). Catalysed by glyceraldehyde 3-phosphate dehydrogenase (phosphorylating): K0H63_10090, gap (K0H63_10100).
6) D-Glyceraldehyde 3-phosphate <=> Glycerone phosphate (R01015, EC 5.3.1.1). Catalysed by triosephosphate isomerase (TIM): tpiA (K0H63_05200).
7) Glycerone phosphate + D-Glyceraldehyde 3-phosphate <=> D-Fructose 1,6-bisphosphate. D-Fructose 1,6-bisphosphate <=> Glycerone phosphate + D-Glyceraldehyde 3-phosphate (R01068, EC 4.1.2.13). Catalysed by fructose-bisphosphate aldolase, class II: fba (K0H63_15225).
8) D-Fructose 1,6-bisphosphate => D-Fructose 6-phosphate. D-Fructose 1,6-bisphosphate + H2O <=> D-Fructose 6-phosphate + Orthophosphate (R00762, EC 3.1.3.11). Catalysed by fructose-1,6-bisphosphatase I: K0H63_03380.

[Pyruvate oxidation, pyruvate => acetyl-CoA (module M00307, complete in this genome)]
1) Pyruvate + Thiamin diphosphate => 2-(alpha-Hydroxyethyl)thiamine diphosphate. Pyruvate + Thiamin diphosphate <=> 2-(alpha-Hydroxyethyl)thiamine diphosphate + CO2 (R00014, EC 1.2.4.1). Catalysed by pyruvate dehydrogenase E1 component: aceE (K0H63_02010).
2) 2-(alpha-Hydroxyethyl)thiamine diphosphate + Enzyme N6-(lipoyl)lysine <=> [Dihydrolipoyllysine-residue acetyltransferase] S-acetyldihydrolipoyllysine + Thiamin diphosphate (R03270, EC 1.2.4.1). Catalysed by pyruvate dehydrogenase E1 component: aceE.
3) [Dihydrolipoyllysine-residue acetyltransferase] S-acetyldihydrolipoyllysine <=> Acetyl-CoA + Enzyme N6-(dihydrolipoyl)lysine. Acetyl-CoA + Enzyme N6-(dihydrolipoyl)lysine <=> CoA + [Dihydrolipoyllysine-residue acetyltransferase] S-acetyldihydrolipoyllysine (R02569, EC 2.3.1.12). Catalysed by pyruvate dehydrogenase E2 component (dihydrolipoyllysine-residue acetyltransferase): aceF (K0H63_02015).
* Alternative to steps 1-3: Pyruvate => Acetyl-CoA. Pyruvate + CoA + NAD+ <=> Acetyl-CoA + CO2 + NADH + H+ (R00209, EC 1.2.1.104). Catalysed by pyruvate dehydrogenase E1 component: aceE; dihydrolipoyl dehydrogenase: lpdA (K0H63_02020); pyruvate dehydrogenase E2 component (dihydrolipoyllysine-residue acetyltransferase): aceF.
4) Enzyme N6-(dihydrolipoyl)lysine <=> Enzyme N6-(lipoyl)lysine. Enzyme N6-(dihydrolipoyl)lysine + NAD+ <=> Enzyme N6-(lipoyl)lysine + NADH + H+ (R07618, EC 1.8.1.4). Catalysed by dihydrolipoyl dehydrogenase: lpdA.

[Glycolysis (Embden-Meyerhof pathway), glucose => pyruvate (module M00001, partly present)]
1) alpha-D-Glucose => alpha-D-Glucose 6-phosphate. Reaction R01786 or R02189 or R09085. No gene is listed for this step.
2) alpha-D-Glucose 6-phosphate <=> D-Fructose 6-phosphate (R13199, EC 5.3.1.9). Catalysed by glucose-6-phosphate isomerase: pgi (K0H63_04960).
3) D-Fructose 6-phosphate => D-Fructose 1,6-bisphosphate. Reaction R00756 or R05805. No gene is listed for this step.
4) D-Fructose 1,6-bisphosphate <=> Glycerone phosphate + D-Glyceraldehyde 3-phosphate. Reaction R01068 (fba), as in step 7 of module M00003.
5) Glycerone phosphate <=> D-Glyceraldehyde 3-phosphate. Reaction R01015 (tpiA), as in step 6 of module M00003.
6) D-Glyceraldehyde 3-phosphate <=> 3-Phospho-D-glyceroyl phosphate. Reaction R01061 (K0H63_10090, gap), as in step 5 of module M00003.
7) 3-Phospho-D-glyceroyl phosphate <=> 3-Phospho-D-glycerate. Reaction R01512 (K0H63_15230), as in step 4 of module M00003.
8) 3-Phospho-D-glycerate <=> 2-Phospho-D-glycerate. Reaction R01518 (gpmM), as in step 3 of module M00003.
9) 2-Phospho-D-glycerate <=> Phosphoenolpyruvate. Reaction R00658 (eno), as in step 2 of module M00003.
10) Phosphoenolpyruvate => Pyruvate. ATP + Pyruvate <=> ADP + Phosphoenolpyruvate (R00200, EC 2.7.1.40). Catalysed by pyruvate kinase: pyk (K0H63_10130).

[Further reactions]
* alpha-D-Glucose <=> beta-D-Glucose (R01602, EC 5.1.3.3). Catalysed by aldose 1-epimerase: K0H63_02845.
* alpha-D-Glucose 6-phosphate <=> beta-D-Glucose 6-phosphate (R02739, EC 5.1.3.15, 5.3.1.9). Catalysed by glucose-6-phosphate 1-epimerase: K0H63_11845; glucose-6-phosphate isomerase: pgi.
* alpha-D-Glucose 6-phosphate <=> beta-D-Fructose 6-phosphate (R02740, EC 5.3.1.9). Catalysed by glucose-6-phosphate isomerase: pgi.
* Pyruvate <=> Phosphoenolpyruvate. ATP + Pyruvate + H2O <=> AMP + Phosphoenolpyruvate + Orthophosphate (R00199, EC 2.7.9.2). Catalysed by pyruvate, water dikinase: ppsA (K0H63_11590).
* Acetate => Acetyl-CoA. ATP + Acetate + CoA <=> AMP + Diphosphate + Acetyl-CoA (R00235, EC 6.2.1.1). Catalysed by acetyl-CoA synthetase: acs (K0H63_11625).
* Acetaldehyde <=> Acetate. Acetaldehyde + NADP+ + H2O <=> Acetate + NADPH + H+ (R00711, EC 1.2.1.-). Catalysed by aldehyde dehydrogenase: K0H63_18775.
* Ethanol <=> Acetaldehyde. Ethanol + NADP+ <=> Acetaldehyde + NADPH + H+ (R00746, EC 1.1.1.2). Catalysed by alcohol dehydrogenase (NADP+): K0H63_14995.
* Ethanol <=> Acetaldehyde. Ethanol + NAD+ <=> Acetaldehyde + NADH + H+ (R00754, EC 1.1.1.1). Catalysed by S-(hydroxymethyl)glutathione dehydrogenase / alcohol dehydrogenase: K0H63_19960; acetaldehyde dehydrogenase / alcohol dehydrogenase: adhE (K0H63_09120); alcohol dehydrogenase: yiaY (K0H63_13660).
* D-Glucose 1-phosphate <=> alpha-D-Glucose 6-phosphate (R00959, EC 5.4.2.2). Catalysed by phosphoglucomutase: pgm (K0H63_09185).
* D-Glucose => alpha-D-Glucose 6-phosphate. Protein N(pi)-phospho-L-histidine + D-Glucose <=> Protein histidine + alpha-D-Glucose 6-phosphate (R02738, EC 2.7.1.199). Catalysed by sugar PTS system EIIA component: crr (K0H63_08895); glucose PTS system EIICB or EIICBA component: K0H63_06175.
* Salicin => Salicin 6-phosphate. Protein N(pi)-phospho-L-histidine + Salicin <=> Protein histidine + Salicin 6-phosphate (R04394, EC 2.7.1.-). Catalysed by sugar PTS system EIIA component: crr.
* Arbutin => Arbutin 6-phosphate. Protein N(pi)-phospho-L-histidine + Arbutin <=> Protein histidine + Arbutin 6-phosphate (R05132, EC 2.7.1.-). Catalysed by sugar PTS system EIIA component: crr.

[Modules complete in this genome]
* Glycolysis, core module involving three-carbon compounds (M00002)
* Gluconeogenesis, oxaloacetate => fructose-6P (M00003)
* Pyruvate oxidation, pyruvate => acetyl-CoA (M00307)
